EMBL GEMs Agromyces italicus DSM 16388: Transport, Inner Membrane
Organism: Agromyces italicus DSM 16388
99 reactions and 61 genes.
The model file names no subsystems; reactions are grouped by the subsystem or pathway that their identifiers have in BiGG, VMH, KEGG or MetaCyc, so a group may be only a fragment of its pathway.

1. 1,2 diacylglycerol transport via flipping (periplasm to cytoplasm, n-C12:0) (12DGR120tipp)
   1,2-Diacyl-sn-glycerol (didodecanoyl, n-C12:0) [periplasm] => 1,2-Diacyl-sn-glycerol (didodecanoyl, n-C12:0) [cytosol]

2. 2-Acyl-sn-glycero-3-phosphatidate (n-C12:0) transporter via facilitated diffusion (periplasm) (2AGPA120tipp)
   2-dodecanoyl-sn-glycerol 3-phosphate [periplasm] => 2-dodecanoyl-sn-glycerol 3-phosphate [cytosol]

3. 2-Acyl-sn-glycero-3-phosphatidate (n-C16:0) transporter via facilitated diffusion (periplasm) (2AGPA160tipp)
   2-hexadecanoyl-sn-glycerol 3-phosphate [periplasm] => 2-hexadecanoyl-sn-glycerol 3-phosphate [cytosol]

4. 2-Acyl-sn-glycero-3-phosphoethanolamine (n-C12:0) transporter via facilitated diffusion (periplasm) (2AGPE120tipp)
   2-Acyl-sn-glycero-3-phosphoethanolamine (n-C12:0) [periplasm] => 2-Acyl-sn-glycero-3-phosphoethanolamine (n-C12:0) [cytosol]

5. 2-Acyl-sn-glycero-3-phosphoethanolamine (n-C14:0) transporter via facilitated diffusion (periplasm) (2AGPE140tipp)
   2-Acyl-sn-glycero-3-phosphoethanolamine (n-C14:0) [periplasm] => 2-Acyl-sn-glycero-3-phosphoethanolamine (n-C14:0) [cytosol]

6. 2-Acyl-sn-glycero-3-phosphoethanolamine (n-C14:1) transporter via facilitated diffusion (periplasm) (2AGPE141tipp)
   2-Acyl-sn-glycero-3-phosphoethanolamine (n-C14:1) [periplasm] => 2-Acyl-sn-glycero-3-phosphoethanolamine (n-C14:1) [cytosol]

7. 2-Acyl-sn-glycero-3-phosphoethanolamine (n-C16:0) transporter via facilitated diffusion (periplasm) (2AGPE160tipp)
   2-Acyl-sn-glycero-3-phosphoethanolamine (n-C16:0) [periplasm] => 2-Acyl-sn-glycero-3-phosphoethanolamine (n-C16:0) [cytosol]

8. 2-Acyl-sn-glycero-3-phosphoethanolamine (n-C16:1) transporter via facilitated diffusion (periplasm) (2AGPE161tipp)
   2-Acyl-sn-glycero-3-phosphoethanolamine (n-C16:1) [periplasm] => 2-Acyl-sn-glycero-3-phosphoethanolamine (n-C16:1) [cytosol]

9. 2-Acyl-sn-glycero-3-phosphoethanolamine (n-C18:0) transporter via facilitated diffusion (periplasm) (2AGPE180tipp)
   2-Acyl-sn-glycero-3-phosphoethanolamine (n-C18:0) [periplasm] => 2-Acyl-sn-glycero-3-phosphoethanolamine (n-C18:0) [cytosol]

10. 2-Acyl-sn-glycero-3-phosphoethanolamine (n-C18:1) transporter via facilitated diffusion (periplasm) (2AGPE181tipp)
   2-Acyl-sn-glycero-3-phosphoethanolamine (n-C18:1) [periplasm] => 2-Acyl-sn-glycero-3-phosphoethanolamine (n-C18:1) [cytosol]

11. 2-Acyl-sn-glycero-3-phosphoglycerol (n-C14:0) transporter via facilitated diffusion (periplasm) (2AGPG140tipp)
   2-Acyl-sn-glycero-3-phosphoglycerol (n-C14:0) [periplasm] => 2-Acyl-sn-glycero-3-phosphoglycerol (n-C14:0) [cytosol]

12. 2-Acyl-sn-glycero-3-phosphoglycerol (n-C16:1) transporter via facilitated diffusion (periplasm) (2AGPG161tipp)
   2-Acyl-sn-glycero-3-phosphoglycerol (n-C16:1) [periplasm] => 2-Acyl-sn-glycero-3-phosphoglycerol (n-C16:1) [cytosol]

13. 2-Acyl-sn-glycero-3-phosphoglycerol (n-C18:1) transporter via facilitated diffusion (periplasm) (2AGPG181tipp)
   2-Acyl-sn-glycero-3-phosphoglycerol (n-C18:1) [periplasm] => 2-Acyl-sn-glycero-3-phosphoglycerol (n-C18:1) [cytosol]

14. 2DHGLCNkt tpp (2DHGLCNkt_tpp)
   H+ [periplasm] + 2-Dehydro-D-gluconate [periplasm] => H+ [cytosol] + 2-Dehydro-D-gluconate [cytosol]

15. 4 hydroxyphenylacetate transport in via proton symport periplasm (4HOXPACt2pp)
   H+ [periplasm] + 4-Hydroxyphenylacetate [periplasm] => H+ [cytosol] + 4-Hydroxyphenylacetate [cytosol]
   Genes: WP_022890948.1 or WP_084620476.1

16. 4-hydroxy-L-threonine transport (4HTHRtrpp)
   H+ [periplasm] + 4-Hydroxy-L-threonine [periplasm] <=> 4-Hydroxy-L-threonine [cytosol] + H+ [cytosol]

17. 4-aminobutyrate transport in via proton symport (periplasm) (ABUTt2pp)
   4-Aminobutanoate [periplasm] + H+ [periplasm] => 4-Aminobutanoate [cytosol] + H+ [cytosol]
   Genes: WP_022889289.1

18. Adenine transport via proton symport (reversible) (periplasm) (ADEt2rpp)
   Adenine [periplasm] + H+ [periplasm] <=> Adenine [cytosol] + H+ [cytosol]
   Genes: WP_022890299.1

19. D-alanyl-D-alanine (DalaDala) transport via ABC system (periplasm) (ALAALAabcpp)
   ATP [cytosol] + H2O [cytosol] + D-Alanyl-D-alanine [periplasm] => ADP [cytosol] + D-Alanyl-D-alanine [cytosol] + H+ [cytosol] + Phosphate [cytosol]
   Genes: (WP_022887830.1 and WP_022887832.1 and WP_022888774.1 and WP_022888775.1 and WP_026378318.1) or (WP_022887832.1 and WP_022888774.1 and WP_022888775.1 and WP_022890193.1 and WP_026378665.1) or (WP_022887832.1 and WP_022888774.1 and WP_022888775.1 and WP_026378318.1 and WP_026378665.1)

20. L-arabinose transport via proton antiport (periplasm) (ARBt3ipp)
   L-Arabinose [cytosol] + H+ [periplasm] => H+ [cytosol] + L-Arabinose [periplasm]
   Genes: WP_022888383.1 or WP_022888799.1

21. L-asparate transport via proton symport (3 H) (periplasm) (ASPt2_3pp)
   L-Aspartate [periplasm] + 3 H+ [periplasm] => L-Aspartate [cytosol] + 3 H+ [cytosol]
   Genes: WP_022888863.1

22. Butanesulfonate transport via ABC system (periplasm) (BUTSO3abcpp)
   ATP [cytosol] + H2O [cytosol] + Butanesulfonate [periplasm] => ADP [cytosol] + Butanesulfonate [cytosol] + H+ [cytosol] + Phosphate [cytosol]
   Genes: WP_022889023.1 and WP_051138732.1 and WP_084620521.1

23. Butyrate transport via proton symport, reversible (periplasm) (BUTt2rpp)
   Butyrate (n-C4:0) [periplasm] + H+ [periplasm] <=> Butyrate (n-C4:0) [cytosol] + H+ [cytosol]

24. Calcium transport via ABC system (periplasm) (CA2abcpp), EC 3.6.3.8
   ATP [cytosol] + H2O [cytosol] + Calcium [periplasm] => ADP [cytosol] + Calcium [cytosol] + H+ [cytosol] + Phosphate [cytosol]

25. Cellobiose transport via PEPPyr PTS (CELBpts)
   Phosphoenolpyruvate [cytosol] + Cellobiose [extracellular space] => Pyruvate [cytosol] + 6pgg c [cytosol]

26. L-Cysteinylglycine (Cys-Gly) transport via ABC system (periplasm) (CGLYabcpp)
   ATP [cytosol] + H2O [cytosol] + Cys-Gly [periplasm] => ADP [cytosol] + Cys-Gly [cytosol] + H+ [cytosol] + Phosphate [cytosol]
   Genes: (WP_022887830.1 and WP_022887832.1 and WP_022888774.1 and WP_022888775.1 and WP_026378318.1) or (WP_022887832.1 and WP_022888774.1 and WP_022888775.1 and WP_022890193.1 and WP_026378665.1) or (WP_022887832.1 and WP_022888774.1 and WP_022888775.1 and WP_026378318.1 and WP_026378665.1)

27. D-arabinose transport via proton antiport (periplasm) (DARBt3ipp)
   H+ [periplasm] + D Arabinose [cytosol] => H+ [cytosol] + D Arabinose [periplasm]
   Genes: WP_022888383.1 or WP_022888799.1 or WP_022889512.1

28. Fatty-acid--CoA ligase (isobutanoate transport via vectoral Co-A coupling) (FACOAL40It2pp)
   ATP [cytosol] + CoA [cytosol] + H+ [periplasm] + Isobutyrate [periplasm] => AMP [cytosol] + H+ [cytosol] + Diphosphate [cytosol] + Isobutyryl-CoA [cytosol]
   Genes: WP_022887767.1

29. Fatty-acid--CoA ligase (butanoate transport via vectoral Co-A coupling) (FACOAL40t2pp)
   ATP [cytosol] + CoA [cytosol] + Butyrate (n-C4:0) [periplasm] + H+ [periplasm] => AMP [cytosol] + Butanoyl-CoA [cytosol] + H+ [cytosol] + Diphosphate [cytosol]
   Genes: WP_022887767.1

30. Iron (II) transport via ABC system (GTP) (periplasm) (FE2Gabcpp)
   GTP [cytosol] + H2O [cytosol] + Fe2+ [periplasm] => Fe2+ [cytosol] + GDP [cytosol] + H+ [cytosol] + Phosphate [cytosol]
   Genes: WP_022888080.1

31. Iron (III) transport via ABC system (GTP) (periplasm) (FE3Gabcpp)
   GTP [cytosol] + H2O [cytosol] + Fe3+ [periplasm] => Fe3+ [cytosol] + GDP [cytosol] + H+ [cytosol] + Phosphate [cytosol]
   Genes: WP_022888080.1

32. Fructoselysine transport via proton symport (periplasm) (FRULYSt2pp)
   Fructoselysine [periplasm] + H+ [periplasm] => Fructoselysine [cytosol] + H+ [cytosol]

33. Fumarate transport via proton symport (3 H) (periplasm) (FUMt2_3pp)
   Fumarate [periplasm] + 3 H+ [periplasm] => Fumarate [cytosol] + 3 H+ [cytosol]
   Genes: WP_022888863.1

34. Succinate:fumarate antiporter (periplasm) (SUCFUMtpp)
   Succinate [cytosol] + Fumarate [periplasm] <=> Fumarate [cytosol] + Succinate [periplasm]
   Genes: WP_022888863.1

35. Succintate transport via proton symport (3 H) (periplasm) (SUCCt2_3pp)
   3 H+ [periplasm] + Succinate [periplasm] => 3 H+ [cytosol] + Succinate [cytosol]
   Genes: WP_022888863.1

36. Succinate transport out via proton antiport (periplasm) (SUCCt3pp)
   Succinate [cytosol] + H+ [periplasm] => H+ [cytosol] + Succinate [periplasm]

37. Sn-glycerol-3-phosphoethanolamine transport via ABC system (periplasm) (G3PEabcpp)
   ATP [cytosol] + H2O [cytosol] + Sn-Glycero-3-phosphoethanolamine [periplasm] => ADP [cytosol] + Sn-Glycero-3-phosphoethanolamine [cytosol] + H+ [cytosol] + Phosphate [cytosol]

38. Sn-glycerol-3-phosphoglycerol transport via ABC system (periplasm) (G3PGabcpp)
   ATP [cytosol] + H2O [cytosol] + Glycerophosphoglycerol [periplasm] => ADP [cytosol] + Glycerophosphoglycerol [cytosol] + H+ [cytosol] + Phosphate [cytosol]

39. D-galactose transport via ABC system (periplasm) (GALabcpp), EC 3.6.3.17
   ATP [cytosol] + H2O [cytosol] + D-Galactose [periplasm] => ADP [cytosol] + D-Galactose [cytosol] + H+ [cytosol] + Phosphate [cytosol]
   Genes: (WP_022890443.1 and WP_022890444.1 and WP_051138691.1) or (WP_022890441.1 and WP_022890442.1 and WP_022890443.1 and WP_022890444.1)

40. D-galactose transport in via proton symport (periplasm) (GALt2pp)
   D-Galactose [periplasm] + H+ [periplasm] => D-Galactose [cytosol] + H+ [cytosol]
   Genes: WP_022890548.1

41. D-glucarate transport via proton symport, reversible (periplasm) (GLCRt2rpp)
   D-Glucarate [periplasm] + H+ [periplasm] <=> D-Glucarate [cytosol] + H+ [cytosol]
   Genes: WP_084620476.1

42. D-glucose transport in via proton symport (periplasm) (GLCt2pp)
   D-Glucose [periplasm] + H+ [periplasm] => D-Glucose [cytosol] + H+ [cytosol]
   Genes: WP_022890548.1

43. D-glycerate transport via proton symport, reversible (periplasm) (GLYCAt2rpp)
   (R)-Glycerate [periplasm] + H+ [periplasm] <=> (R)-Glycerate [cytosol] + H+ [cytosol]
   Genes: WP_084620476.1

44. Glycerol transport via channel (periplasm) (GLYCtpp)
   Glycerol [cytosol] <=> Glycerol [periplasm]
   Genes: WP_026378771.1 (can also be spontaneous)

45. H2O transport via diffusion (periplasm) (H2Otpp)
   H2O [periplasm] <=> H2O [cytosol]
   Genes: WP_022888347.1 (can also be spontaneous)

46. Hexanoate transport via proton symport, reversible (periplasm) (HEXt2rpp)
   H+ [periplasm] + Hexanoate (n-C6:0) [periplasm] <=> H+ [cytosol] + Hexanoate (n-C6:0) [cytosol]

47. L-histidine transport via ABC system (periplasm) (HISabcpp), EC 3.6.3.21
   ATP [cytosol] + H2O [cytosol] + L-Histidine [periplasm] => ADP [cytosol] + H+ [cytosol] + L-Histidine [cytosol] + Phosphate [cytosol]
   Genes: (WP_022889958.1 and WP_022889959.1) or (WP_022889768.1 and WP_026378683.1 and WP_051138799.1 and WP_051138800.1 and WP_084620642.1)

48. L-histidine reversible transport via proton symport (periplasm) (HISt2rpp)
   H+ [periplasm] + L-Histidine [periplasm] <=> H+ [cytosol] + L-Histidine [cytosol]

49. H+/K+ gastric/non-gastric P-ATPase and ABC ATPase (periplasm) (HKtpp), EC 3.6.3.12
   ATP [cytosol] + H2O [cytosol] + Potassium [periplasm] => ADP [cytosol] + Potassium [cytosol] + Phosphate [cytosol] + H+ [periplasm]

50. Lactose transport via proton aniport (periplasm) (LCTSt3ipp)
   Lactose [cytosol] + H+ [periplasm] => H+ [cytosol] + Lactose [periplasm]
   Genes: WP_022888383.1 or WP_022888799.1

51. L-leucine transport via ABC system (periplasm) (LEUabcpp)
   ATP [cytosol] + H2O [cytosol] + L-Leucine [periplasm] => ADP [cytosol] + H+ [cytosol] + L-Leucine [cytosol] + Phosphate [cytosol]
   Genes: WP_022889768.1 and WP_026378683.1 and WP_051138799.1 and WP_051138800.1 and WP_084620642.1

52. L-leucine reversible transport via proton symport (periplasm) (LEUt2rpp)
   H+ [periplasm] + L-Leucine [periplasm] <=> H+ [cytosol] + L-Leucine [cytosol]

53. Malate transport via proton symport (3 H) (periplasm) (MALt2_3pp)
   3 H+ [periplasm] + L-Malate [periplasm] => 3 H+ [cytosol] + L-Malate [cytosol]
   Genes: WP_022888863.1

54. Manganese (Mn+2) transport in via proton symport (periplasm) (MNt2pp)
   H+ [periplasm] + Mn2+ [periplasm] => H+ [cytosol] + Mn2+ [cytosol]
   Genes: WP_022888847.1

55. Phosphatidate transport via ABC system (n-C12:0, periplasm) (PA120abcpp)
   ATP [cytosol] + H2O [cytosol] + 1,2-didodecanoyl-sn-glycerol 3-phosphate [cytosol] => ADP [cytosol] + H+ [cytosol] + Phosphate [cytosol] + 1,2-didodecanoyl-sn-glycerol 3-phosphate [periplasm]
   Genes: WP_051138852.1

56. Phosphatidate transport via ABC system (n-C16:0, periplasm) (PA160abcpp)
   ATP [cytosol] + H2O [cytosol] + 1,2-dihexadecanoyl-sn-glycerol 3-phosphate [cytosol] => ADP [cytosol] + H+ [cytosol] + Phosphate [cytosol] + 1,2-dihexadecanoyl-sn-glycerol 3-phosphate [periplasm]
   Genes: WP_051138852.1

57. Phenylacetaldehyde reversible transport via proton symport (periplasm) (PACALDt2rpp)
   H+ [periplasm] + Phenylacetaldehyde [periplasm] <=> H+ [cytosol] + Phenylacetaldehyde [cytosol]

58. Phenylacetic acid transport via sodium symport MSF (PACt3)
   Sodium [periplasm] + Phenylacetic acid [periplasm] <=> Sodium [cytosol] + Phenylacetic acid [cytosol]

59. Phosphatidylethanolamine transport via ABC system (n-C12:0, periplasm) (PE120abcpp)
   ATP [cytosol] + H2O [cytosol] + Phosphatidylethanolamine (didodecanoyl, n-C12:0) [cytosol] => ADP [cytosol] + H+ [cytosol] + Phosphate [cytosol] + Phosphatidylethanolamine (didodecanoyl, n-C12:0) [periplasm]
   Genes: WP_051138852.1

60. Phosphatidylethanolamine transport via ABC system (n-C14:0, periplasm) (PE140abcpp)
   ATP [cytosol] + H2O [cytosol] + Phosphatidylethanolamine (ditetradecanoyl, n-C14:0) [cytosol] => ADP [cytosol] + H+ [cytosol] + Phosphate [cytosol] + Phosphatidylethanolamine (ditetradecanoyl, n-C14:0) [periplasm]
   Genes: WP_051138852.1

61. Phosphatidylethanolamine transport via ABC system (n-C14:1, periplasm) (PE141abcpp)
   ATP [cytosol] + H2O [cytosol] + Phosphatidylethanolamine (ditetradec-7-enoyl, n-C14:1) [cytosol] => ADP [cytosol] + H+ [cytosol] + Phosphate [cytosol] + Phosphatidylethanolamine (ditetradec-7-enoyl, n-C14:1) [periplasm]
   Genes: WP_051138852.1

62. Phosphatidylethanolamine transport via ABC system (n-C16:0, periplasm) (PE160abcpp)
   ATP [cytosol] + H2O [cytosol] + Phosphatidylethanolamine (dihexadecanoyl, n-C16:0) [cytosol] => ADP [cytosol] + H+ [cytosol] + Phosphate [cytosol] + Phosphatidylethanolamine (dihexadecanoyl, n-C16:0) [periplasm]
   Genes: WP_051138852.1

63. Phosphatidylethanolamine transport via ABC system (n-C16:1, periplasm) (PE161abcpp)
   ATP [cytosol] + H2O [cytosol] + Phosphatidylethanolamine (dihexadec-9enoyl, n-C16:1) [cytosol] => ADP [cytosol] + H+ [cytosol] + Phosphate [cytosol] + Phosphatidylethanolamine (dihexadec-9enoyl, n-C16:1) [periplasm]
   Genes: WP_051138852.1

64. Phosphatidylethanolamine transport via ABC system (n-C18:0, periplasm) (PE180abcpp)
   ATP [cytosol] + H2O [cytosol] + Phosphatidylethanolamine (dioctadecanoyl, n-C18:0) [cytosol] => ADP [cytosol] + H+ [cytosol] + Phosphate [cytosol] + Phosphatidylethanolamine (dioctadecanoyl, n-C18:0) [periplasm]
   Genes: WP_051138852.1

65. Phosphatidylethanolamine transport via ABC system (n-C18:1, periplasm) (PE181abcpp)
   ATP [cytosol] + H2O [cytosol] + Phosphatidylethanolamine (dioctadec-11-enoyl, n-C18:1) [cytosol] => ADP [cytosol] + H+ [cytosol] + Phosphate [cytosol] + Phosphatidylethanolamine (dioctadec-11-enoyl, n-C18:1) [periplasm]
   Genes: WP_051138852.1

66. Phosphatidylglycerol transport via ABC system (n-C12:0, periplasm) (PG120abcpp)
   ATP [cytosol] + H2O [cytosol] + Phosphatidylglycerol (didodecanoyl, n-C12:0) [cytosol] => ADP [cytosol] + H+ [cytosol] + Phosphate [cytosol] + Phosphatidylglycerol (didodecanoyl, n-C12:0) [periplasm]
   Genes: WP_051138852.1

67. Phosphatidylglycerol transport via ABC system (n-C14:0, periplasm) (PG140abcpp)
   ATP [cytosol] + H2O [cytosol] + Phosphatidylglycerol (ditetradecanoyl, n-C14:0) [cytosol] => ADP [cytosol] + H+ [cytosol] + Phosphate [cytosol] + Phosphatidylglycerol (ditetradecanoyl, n-C14:0) [periplasm]
   Genes: WP_051138852.1

68. Phosphatidylglycerol transport via ABC system (n-C16:0, periplasm) (PG160abcpp)
   ATP [cytosol] + H2O [cytosol] + Phosphatidylglycerol (dihexadecanoyl, n-C16:0) [cytosol] => ADP [cytosol] + H+ [cytosol] + Phosphate [cytosol] + Phosphatidylglycerol (dihexadecanoyl, n-C16:0) [periplasm]
   Genes: WP_051138852.1

69. Phosphatidylglycerol transport via ABC system (n-C16:1, periplasm) (PG161abcpp)
   ATP [cytosol] + H2O [cytosol] + Phosphatidylglycerol (dihexadec-9-enoyl, n-C16:1) [cytosol] => ADP [cytosol] + H+ [cytosol] + Phosphate [cytosol] + Phosphatidylglycerol (dihexadec-9-enoyl, n-C16:1) [periplasm]
   Genes: WP_051138852.1

70. Phosphatidylglycerol transport via ABC system (n-C18:1, periplasm) (PG181abcpp)
   ATP [cytosol] + H2O [cytosol] + Phosphatidylglycerol (dioctadec-11-enoyl, n-C18:1) [cytosol] => ADP [cytosol] + H+ [cytosol] + Phosphate [cytosol] + Phosphatidylglycerol (dioctadec-11-enoyl, n-C18:1) [periplasm]
   Genes: WP_051138852.1

71. Phosphatidylglycerophosphate transport via ABC system (n-C16:0, periplasm) (PGP160abcpp)
   ATP [cytosol] + H2O [cytosol] + Phosphatidylglycerophosphate (dihexadecanoyl, n-C16:0) [cytosol] => ADP [cytosol] + H+ [cytosol] + Phosphate [cytosol] + Phosphatidylglycerophosphate (dihexadecanoyl, n-C16:0) [periplasm]
   Genes: WP_051138852.1

72. Protoheme transport via ABC system (periplasm) (PHEMEabcpp), EC 3.6.3.41
   ATP [cytosol] + H2O [cytosol] + Protoheme [cytosol] => ADP [cytosol] + H+ [cytosol] + Phosphate [cytosol] + Protoheme [periplasm]

73. L-proline transport via ABC system (periplasm) (PROabcpp)
   ATP [cytosol] + H2O [cytosol] + L-Proline [periplasm] => ADP [cytosol] + H+ [cytosol] + Phosphate [cytosol] + L-Proline [cytosol]
   Genes: WP_022889768.1 and WP_026378683.1 and WP_051138799.1 and WP_051138800.1 and WP_084620642.1

74. L-proline reversible transport via proton symport (periplasm) (PROt2rpp)
   H+ [periplasm] + L-Proline [periplasm] <=> H+ [cytosol] + L-Proline [cytosol]
   Genes: WP_022890960.1

75. L-Prolinylglycine (Pro-Gly) transport via ABC system (periplasm) (PROGLYabcpp)
   ATP [cytosol] + H2O [cytosol] + L-Prolinylglycine [periplasm] => ADP [cytosol] + H+ [cytosol] + Phosphate [cytosol] + L-Prolinylglycine [cytosol]
   Genes: (WP_022887830.1 and WP_022887832.1 and WP_022888774.1 and WP_022888775.1 and WP_026378318.1) or (WP_022887832.1 and WP_022888774.1 and WP_022888775.1 and WP_022890193.1 and WP_026378665.1) or (WP_022887832.1 and WP_022888774.1 and WP_022888775.1 and WP_026378318.1 and WP_026378665.1)

76. Putrescine transport via ABC system (periplasm) (PTRCabcpp), EC 3.6.3.31
   ATP [cytosol] + H2O [cytosol] + Putrescine [periplasm] => ADP [cytosol] + H+ [cytosol] + Phosphate [cytosol] + Putrescine [cytosol]
   Genes: (WP_022888438.1 and WP_022888450.1 and WP_026378401.1 and WP_033196992.1) or (WP_022888448.1 and WP_026378401.1 and WP_033196992.1 and WP_084620609.1) or (WP_022888451.1 and WP_022889225.1 and WP_026378401.1 and WP_084620609.1) or (WP_022889225.1 and WP_026378401.1 and WP_033196992.1 and WP_084620609.1)

77. Putrescine transport in via proton symport (PTRCt2pp)
   H+ [periplasm] + Putrescine [periplasm] => H+ [cytosol] + Putrescine [cytosol]
   Genes: WP_022889577.1

78. D-ribose transport via ABC system (periplasm) (RIBabcpp), EC 3.6.3.17
   ATP [cytosol] + H2O [cytosol] + D-Ribose [periplasm] => ADP [cytosol] + H+ [cytosol] + Phosphate [cytosol] + D-Ribose [cytosol]
   Genes: WP_022890951.1 or (WP_022890442.1 and WP_022890443.1 and WP_022890444.1) or (WP_022890443.1 and WP_022890444.1 and WP_051138691.1) or (WP_022890441.1 and WP_022890442.1 and WP_022890443.1 and WP_022890444.1)

79. Salmochelin S4 transport via ABC system periplasm (SALCHS4abcpp)
   ATP [cytosol] + H2O [cytosol] + Salmochelin-S4 [cytosol] => ADP [cytosol] + H+ [cytosol] + Phosphate [cytosol] + Salmochelin-S4 [periplasm]
   Genes: WP_022889804.1

80. Salicin transport via PEPPyr  periplasm (SALCptspp)
   Phosphoenolpyruvate [cytosol] + Salicin [periplasm] => Pyruvate [cytosol] + Salicin 6-phosphate [cytosol]

81. Shikimate transport in via proton symport (periplasm) (SKMt2pp)
   H+ [periplasm] + Shikimate [periplasm] => H+ [cytosol] + Shikimate [cytosol]
   Genes: WP_022888622.1 or WP_022890389.1

82. Spermidine transport via ABC system (periplasm) (SPMDabcpp), EC 3.6.3.31
   ATP [cytosol] + H2O [cytosol] + Spermidine [periplasm] => ADP [cytosol] + H+ [cytosol] + Phosphate [cytosol] + Spermidine [cytosol]
   Genes: (WP_022888448.1 and WP_026378401.1 and WP_033196992.1 and WP_084620609.1) or (WP_022888451.1 and WP_022889225.1 and WP_026378401.1 and WP_084620609.1) or (WP_022889225.1 and WP_026378401.1 and WP_033196992.1 and WP_084620609.1)

83. D Tartrate facilitated transport periplasm (TARTRDtpp)
   D-tartrate [periplasm] <=> D-tartrate [cytosol]

84. D-tartrate transport via proton symport (3 H) (periplasm) (TARTt2_3pp)
   3 H+ [periplasm] + D-tartrate [periplasm] => 3 H+ [cytosol] + D-tartrate [cytosol]
   Genes: WP_022888863.1

85. Thymidine transport in via proton symport (periplasm) (THMDt2pp)
   H+ [periplasm] + Thymidine [periplasm] <=> H+ [cytosol] + Thymidine [cytosol]

86. Uracil transport in via proton symport (periplasm) (URAt2pp)
   H+ [periplasm] + Uracil [periplasm] => H+ [cytosol] + Uracil [cytosol]
   Genes: WP_026378967.1

87. Urea transport via facilitate diffusion (periplasm) (UREAtpp)
   Urea [periplasm] <=> Urea [cytosol]
   Genes: WP_026378771.1

88. L-arginine transport via ABC system (periplasm) (ARGabcpp), EC 3.6.3.21
   ATP [cytosol] + H2O [cytosol] + L-Arginine [periplasm] => ADP [cytosol] + L-Arginine [cytosol] + H+ [cytosol] + Phosphate [cytosol]
   Genes: WP_022889958.1 and WP_022889959.1

89. L-arginine transport out via proton antiport (cytoplasm to periplasm) (ARGt3pp)
   L-Arginine [cytosol] + H+ [periplasm] => H+ [cytosol] + L-Arginine [periplasm]
   Genes: WP_022889265.1

90. L-cysteine uptake via ABC system (periplasm) (CYSabcpp), EC 3.6.3.21
   ATP [cytosol] + H2O [cytosol] + L-Cysteine [periplasm] => ADP [cytosol] + L-Cysteine [cytosol] + H+ [cytosol] + Phosphate [cytosol]

91. L-cysteine export via facilitated transport (CYStpp)
   L-Cysteine [cytosol] => L-Cysteine [periplasm]
   Genes: WP_026378491.1

92. Glutathione export via ABC system (cytoplasm to periplasm) (GTHRDabc2pp)
   ATP [cytosol] + Reduced glutathione [cytosol] + H2O [cytosol] => ADP [cytosol] + H+ [cytosol] + Phosphate [cytosol] + Reduced glutathione [periplasm]
   Genes: WP_022888575.1

93. Reduced glutathione via ABC system (periplasm) (GTHRDabcpp)
   ATP [cytosol] + H2O [cytosol] + Reduced glutathione [periplasm] => ADP [cytosol] + Reduced glutathione [cytosol] + H+ [cytosol] + Phosphate [cytosol]
   Genes: (WP_022887832.1 and WP_022888121.1 and WP_022888777.1 and WP_026378318.1) or (WP_022888155.1 and WP_022888777.1 and WP_022890195.1 and WP_026378318.1) or (WP_022888155.1 and WP_022890195.1 and WP_026378318.1 and WP_026378665.1)

94. L-lysine transport via ABC system (periplasm) (LYSabcpp), EC 3.6.3.21
   ATP [cytosol] + H2O [cytosol] + L-Lysine [periplasm] => ADP [cytosol] + H+ [cytosol] + L-Lysine [cytosol] + Phosphate [cytosol]
   Genes: WP_022889958.1 and WP_022889959.1

95. L-lysine transport out via proton antiport (cytoplasm to periplasm) (LYSt3pp)
   L-Lysine [cytosol] + H+ [periplasm] => H+ [cytosol] + L-Lysine [periplasm]
   Genes: WP_022889265.1

96. Melibiose transport in via symport (periplasm) (MELIBt2pp)
   H+ [periplasm] + Melibiose [periplasm] => H+ [cytosol] + Melibiose [cytosol]
   Genes: WP_022890610.1

97. Melibiose transport in via antiport (periplasm) (MELIBt3ipp)
   Melibiose [cytosol] + H+ [periplasm] => H+ [cytosol] + Melibiose [periplasm]
   Genes: WP_022888383.1 or WP_022888799.1

98. L-threonine efflux transport via proton antiport (periplasm) (THRt2pp)
   L-Threonine [cytosol] + H+ [periplasm] => H+ [cytosol] + L-Threonine [periplasm]
   Genes: WP_022890933.1

99. L-threonine  via sodium symport (periplasm) (THRt4pp)
   Sodium [periplasm] + L-Threonine [periplasm] => Sodium [cytosol] + L-Threonine [cytosol]

Genes: WP_022890948.1, WP_084620476.1, WP_022889289.1, WP_022890299.1, WP_022887830.1, WP_022887832.1, WP_022888774.1, WP_022888775.1, WP_026378318.1, WP_022890193.1, WP_026378665.1, WP_022888383.1, WP_022888799.1, WP_022889958.1, WP_022889959.1, WP_022889265.1, WP_022888863.1, WP_022889023.1, WP_051138732.1, WP_084620521.1, WP_026378491.1, WP_022889512.1, WP_022887767.1, WP_022888080.1, WP_022890443.1, WP_022890444.1, WP_051138691.1, WP_022890441.1, WP_022890442.1, WP_022890548.1, WP_026378771.1, WP_022888575.1, WP_022888121.1, WP_022888777.1, WP_022888155.1, WP_022890195.1, WP_022888347.1, WP_022889768.1, WP_026378683.1, WP_051138799.1, WP_051138800.1, WP_084620642.1, WP_022890610.1, WP_022888847.1, WP_051138852.1, WP_022890960.1, WP_022888438.1, WP_022888450.1, WP_026378401.1, WP_033196992.1, WP_022888448.1, WP_084620609.1, WP_022888451.1, WP_022889225.1, WP_022889577.1, WP_022890951.1, WP_022889804.1, WP_022888622.1, WP_022890389.1, WP_022890933.1, WP_026378967.1